MapMan bin: Chromatin organisation > post-translational histone modification > histone lysine methylation > class-I histone methyltransferase activities > PRC2 histone methylation complex > associated protein factors > chromatin-silencing modulator (ALP2)
Species: Dioscorea dumetorum
Database: MapMan bin assignment (PLAZA 5.0)
Identifier: 12.3.3.2.1.2.5
Parent bin: Chromatin organisation > post-translational histone modification > histone lysine methylation > class-I histone methyltransferase activities > PRC2 histone methylation complex > associated protein factors

Genes assigned to this bin (2):
- DDU174G0033
- DDU550G0144
